Pathway: Pantothenate and CoA biosynthesis - Spiroplasma mirum ATCC 29335 SMCA
KEGG pathway smia00770
Organism: Spiroplasma mirum ATCC 29335 SMCA (Prokaryotes > Bacteria > Mycoplasmatota > Spiroplasma)
The steps and any description are KEGG's general ones. This genome's genes are matched to them by orthology.
Class: Metabolism > Metabolism of cofactors and vitamins

[Coenzyme A biosynthesis, pantothenate => CoA (module M00120, complete in this genome)]
1. Pantothenate => D-4'-Phosphopantothenate. ATP + Pantothenate <=> ADP + D-4'-Phosphopantothenate (R03018, EC 2.7.1.33). Catalysed by type III pantothenate kinase: P344_04485.
2. D-4'-Phosphopantothenate => (R)-4'-Phosphopantothenoyl-L-cysteine. CTP + D-4'-Phosphopantothenate + L-Cysteine <=> CMP + Diphosphate + (R)-4'-Phosphopantothenoyl-L-cysteine (R04231, EC 6.3.2.5). Catalysed by phosphopantothenoylcysteine decarboxylase / phosphopantothenate---cysteine ligase: P344_04490.
3. (R)-4'-Phosphopantothenoyl-L-cysteine => Pantetheine 4'-phosphate. (R)-4'-Phosphopantothenoyl-L-cysteine <=> Pantetheine 4'-phosphate + CO2 (R03269, EC 4.1.1.36). Catalysed by phosphopantothenoylcysteine decarboxylase / phosphopantothenate---cysteine ligase: P344_04490.
4. Pantetheine 4'-phosphate <=> Dephospho-CoA. ATP + Pantetheine 4'-phosphate <=> Diphosphate + Dephospho-CoA (R03035, EC 2.7.7.3). Catalysed by pantetheine-phosphate adenylyltransferase: P344_01550.
5. Dephospho-CoA => CoA. ATP + Dephospho-CoA <=> ADP + CoA (R00130, EC 2.7.1.24). Catalysed by dephospho-CoA kinase: P344_05465.

[Further reactions]
CoA + Apo-[acyl-carrier protein] => Acyl-carrier protein + Adenosine 3',5'-bisphosphate. CoA + Apo-[acyl-carrier protein] <=> Adenosine 3',5'-bisphosphate + Acyl-carrier protein (R01625, EC 2.7.8.7). Catalysed by holo-[acyl-carrier protein] synthase: P344_04195.
Pyruvate => (S)-2-Acetolactate. (S)-2-Acetolactate + CO2 <=> 2 Pyruvate (R00226, EC 2.2.1.6). Catalysed by acetolactate synthase I/II/III large subunit: P344_06950.
Pantetheine => Pantetheine 4'-phosphate. ATP + Pantetheine <=> ADP + Pantetheine 4'-phosphate (R02971, EC 2.7.1.33). Catalysed by type III pantothenate kinase: P344_04485.
N-((R)-Pantothenoyl)-L-cysteine => (R)-4'-Phosphopantothenoyl-L-cysteine. ATP + N-((R)-Pantothenoyl)-L-cysteine <=> ADP + (R)-4'-Phosphopantothenoyl-L-cysteine (R04391, EC 2.7.1.33). Catalysed by type III pantothenate kinase: P344_04485.

[Modules complete in this genome]
Coenzyme A biosynthesis, pantothenate => CoA (M00120)
